DUMP biosynthesis in Rhinopithecus roxellana

Class: Pyrimidine metabolism. Proteins placed by automatic annotation (unreviewed entries).

Sub-pathway: dUMP from dCTP (dUTP route)
Step 2 of 2: dUTP diphosphatase (EC 3.6.1.23). Genes: ENSRROG00000027718.1 (A0A2K6NTG6), ENSRROG00000041843.1 (A0A2K6R6V6)
  dUTP + H2O = dUMP + diphosphate + H(+) [RHEA:10248]
